Clusters of the STRING functional association network
Organism: Rhodobacter capsulatus SB 1003
Each line gives the genes, then the name.

ADE84682.1, ADE84683.1, ADE84684.1, ADE84685.1, ADE84686.1, ADE84687.1, ADE84688.1, ADE84689.1, ADE84690.1, ADE84691.1, ADE84695.1 -> Mostly uncharacterized, incl. GTA TIM-barrel-like domain, and Bacteriophage phiJL001, Gp84
ADE84684.1, ADE84685.1, ADE84686.1, ADE84687.1, ADE84689.1, ADE84690.1 -> Mixed, incl. GTA TIM-barrel-like domain, and Bacteriophage phiJL001, Gp84
ADE85720.1, ADE85721.1, ADE85722.1, ADE85723.1, ADE85724.1, ADE85725.1, ADE85726.1, ADE85727.1, ADE85728.1, ADE85729.1, ADE85730.1, ADE85731.1, ADE85732.1, ADE85733.1, ADE85734.1, ADE85735.1, ADE85736.1, ADE85737.1, ADE85738.1, ADE85739.1, ADE85740.1, ADE85741.1, ADE85742.1, ADE85743.1, ADE85744.1, ADE85745.1, ADE85746.1, dgt, ADE86055.1, ADE86056.1, ADE86057.1, ADE86058.1, ADE86059.1, ADE86060.1, ADE86061.1, ADE86062.1, ADE86063.1, ADE86064.1, ADE86065.1, ADE86066.1, ADE86067.1, ADE86068.1, ADE86069.1, ADE86070.1, ADE86071.1, ADE86072.1, ADE86209.1 -> Mostly uncharacterized, incl. Extracellular region, and DNA integration
ADE85720.1, ADE85721.1, ADE85722.1, ADE85723.1, ADE85724.1, ADE85725.1, ADE85726.1, ADE85727.1, ADE85728.1, ADE85729.1, ADE85730.1, ADE85731.1, ADE85732.1, ADE85733.1, ADE85734.1, ADE85735.1, ADE85736.1, ADE85737.1, ADE85738.1, ADE85739.1, ADE85740.1, ADE85741.1, ADE85742.1, ADE85743.1, ADE85744.1, ADE85745.1, ADE85746.1 -> Mostly uncharacterized, incl. Extracellular region, and Actin binding
ADE85726.1, ADE85727.1, ADE85728.1, ADE85729.1, ADE85730.1, ADE85731.1, ADE85732.1, ADE85733.1, ADE85734.1, ADE85735.1, ADE85736.1, ADE85737.1, ADE85738.1, ADE85739.1, ADE85740.1, ADE85741.1, ADE85742.1, ADE85743.1, ADE85744.1, ADE85745.1, ADE85746.1 -> Mostly uncharacterized, incl. Actin binding, and HNH endonuclease
ADE85726.1, ADE85727.1, ADE85728.1, ADE85729.1, ADE85730.1, ADE85731.1, ADE85732.1, ADE85733.1, ADE85734.1, ADE85735.1, ADE85736.1, ADE85737.1, ADE85738.1, ADE85740.1 -> Mostly uncharacterized, incl. Actin binding, and HNH endonuclease
ADE85726.1, ADE85727.1, ADE85728.1, ADE85729.1, ADE85730.1 -> Mixed, incl. Actin binding, and HNH endonuclease
ADE85732.1, ADE85733.1, ADE85735.1, ADE85737.1, ADE85738.1 -> Mixed, incl. Phage conserved hypothetical protein
ADE85739.1, ADE85741.1, ADE85742.1, ADE85743.1, ADE85744.1, ADE85745.1, ADE85746.1 -> Mixed, incl. Entry into host, and PGBD superfamily
ADE85720.1, ADE85721.1, ADE85722.1, ADE85723.1, ADE85724.1, ADE85725.1 -> Uncharacterized
ADE86056.1, ADE86057.1, ADE86058.1, ADE86059.1, ADE86060.1, ADE86061.1, ADE86062.1, ADE86063.1, ADE86064.1, ADE86065.1, ADE86066.1, ADE86067.1, ADE86068.1, ADE86070.1, ADE86071.1, ADE86072.1, ADE86209.1 -> Mostly uncharacterized, incl. DNA integration, and HNH endonuclease
ADE86056.1, ADE86057.1, ADE86059.1, ADE86061.1, ADE86064.1, ADE86065.1, ADE86067.1, ADE86070.1, ADE86071.1, ADE86072.1, ADE86209.1 -> Mostly uncharacterized, incl. Actin binding, and HNH endonuclease
parB, parA, gidB, gidA, trmE -> Mixed, incl. MnmG, N-terminal domain, and RNA (guanine-N7)-methylation
ADE86057.1, ADE86059.1, ADE86061.1, ADE86064.1, ADE86065.1, ADE86067.1 -> Mixed, incl. HNH endonuclease, and Bacteriophage HK97-gp10, putative tail-component
ADE84724.1, ADE84725.1, ADE84726.1, ADE84727.1, ADE84728.1, ADE84729.1, ADE84730.1, ADE84731.1, ADE84732.1, ADE84733.1, ADE84734.1, ADE84735.1, ADE84736.1, ADE84737.1, ADE84738.1, ADE84739.1, ADE84740.1, ADE84741.1, ADE84742.1, ADE84743.1, ADE84744.1, ADE84745.1, ADE84746.1, ADE84747.1, ADE84748.1, ADE84749.1, ADE84750.1, ADE84751.1, ADE84752.1, ADE84753.1, ADE84754.1, ADE84756.1, ADE84757.1, ADE84758.1, ADE84760.1, gam, ADE84762.1, ADE84763.1, ADE84764.1, ADE84765.1, ADE84766.1, ADE84767.1, ADE84768.1, ADE84769.1, ADE84770.1, ADE84771.1, ADE84772.1, ADE84773.1, ADE84774.1, ADE84775.1, ADE84776.1, ADE84777.1, ADE84778.1, dam -> Mostly uncharacterized, incl. Cell adhesion, and Lambda repressor-like, DNA-binding domain superfamily
ADE84724.1, ADE84725.1, ADE84726.1, ADE84727.1, ADE84728.1, ADE84729.1, ADE84730.1, ADE84731.1, ADE84732.1, ADE84733.1, ADE84734.1, ADE84735.1, ADE84736.1, ADE84737.1, ADE84738.1, ADE84739.1, ADE84740.1, ADE84741.1, ADE84742.1, ADE84743.1, ADE84744.1, ADE84745.1, ADE84748.1, ADE84749.1, ADE84756.1, ADE84764.1, ADE84765.1, ADE84766.1, ADE84767.1, ADE84774.1, dam -> Mostly uncharacterized, incl. Cell adhesion, and Major capsid protein GpE
ADE84724.1, ADE84725.1, ADE84726.1, ADE84727.1, ADE84728.1, ADE84729.1, ADE84730.1, ADE84731.1, ADE84732.1, ADE84733.1, ADE84734.1, ADE84737.1, ADE84740.1, ADE84742.1, ADE84743.1, ADE84744.1, ADE84745.1, ADE84748.1, ADE84749.1, ADE84756.1, ADE84764.1, ADE84765.1, ADE84766.1, ADE84767.1, ADE84774.1, dam -> Mostly uncharacterized, incl. Cell adhesion, and Major capsid protein GpE
ADE84734.1, ADE84737.1, ADE84740.1, ADE84742.1, ADE84743.1, ADE84744.1, ADE84745.1, ADE84748.1, ADE84749.1, ADE84756.1, ADE84764.1, ADE84765.1, ADE84766.1, ADE84767.1 -> Mostly uncharacterized, incl. Major capsid protein GpE, and Bacteriophage Mu, Gene product J
ADE84743.1, ADE84744.1, ADE84745.1, ADE84748.1, ADE84749.1 -> Mixed, incl. Phage virion morphogensis protein
ADE84756.1, ADE84764.1, ADE84765.1, ADE84766.1, ADE84767.1 -> Mixed, incl. ParB-like nuclease domain, and Putative DNA-binding domain superfamily
ADE84724.1, ADE84725.1, ADE84726.1, ADE84727.1, ADE84728.1, ADE84729.1, ADE84730.1, ADE84731.1, ADE84732.1, ADE84733.1 -> Mixed, incl. Cell adhesion, and SGNH hydrolase superfamily
ADE84727.1, ADE84728.1, ADE84729.1, ADE84730.1, ADE84731.1 -> Cell adhesion, and NlpC/P60 family
ADE84735.1, ADE84736.1, ADE84738.1, ADE84739.1, ADE84741.1 -> Mixed, incl. Cyclic nucleotide-binding domain
ADE84746.1, ADE84747.1, ADE84750.1, ADE84751.1, ADE84752.1, ADE84753.1, ADE84754.1, ADE84757.1, ADE84758.1, ADE84760.1, gam, ADE84762.1, ADE84763.1, ADE84768.1, ADE84769.1, ADE84770.1, ADE84771.1, ADE84772.1, ADE84773.1, ADE84775.1, ADE84776.1, ADE84777.1, ADE84778.1 -> Mostly uncharacterized, incl. Lambda repressor-like, DNA-binding domain superfamily, and Endolysin/autolysin
ADE84757.1, ADE84758.1, ADE84760.1, gam, ADE84762.1, ADE84763.1, ADE84768.1, ADE84769.1, ADE84770.1, ADE84771.1, ADE84772.1, ADE84773.1 -> Mostly uncharacterized, incl. Double-stranded DNA binding, and Protein dimerization activity
ADE84768.1, ADE84769.1, ADE84770.1, ADE84771.1, ADE84772.1, ADE84773.1 -> Mixed, incl. Lambda repressor-like, DNA-binding domain superfamily, and Lipoprotein
ADE84750.1, ADE84751.1, ADE84752.1, ADE84753.1, ADE84754.1 -> Mixed, incl. Endolysin/autolysin, and Homeobox-like domain superfamily
ADE86630.1, ADE86631.1, ADE86632.1, ADE86633.1, ADE86634.1, ADE86635.1, ADE86636.1, ADE86637.1, ADE86638.1, ADE86639.1, ADE86640.1, ADE86641.1, ADE86642.1, ADE86643.1, ADE86644.1, ADE86645.1, ADE86646.1, ADE86647.1, ADE86648.1, ADE86649.1, ADE86650.1, ADE86651.1, ADE86652.1, ADE86653.1, ADE86654.1, ADE86655.1 -> Mostly uncharacterized, incl. Adhesion of symbiont to host, and Bacteriophage Mu, Gene product J
ADE86631.1, ADE86632.1, ADE86633.1, ADE86634.1, ADE86635.1, ADE86636.1, ADE86637.1, ADE86638.1, ADE86639.1, ADE86640.1, ADE86641.1, ADE86642.1, ADE86643.1, ADE86644.1 -> Mixed, incl. Adhesion of symbiont to host, and Bacteriophage Mu, Gene product J
ADE86633.1, ADE86634.1, ADE86635.1, ADE86636.1, ADE86638.1 -> Adhesion of symbiont to host, and NlpC/P60 family
hup1, hup2, ihfB, ihfA, ADE85658.1, cspA2, ADE86192.1, kefC1, kefC2, ADE87103.1 -> Bacterial (prokaryotic) histone like domain, and TrkA-N domain
ADE86640.1, ADE86641.1, ADE86642.1, ADE86643.1, ADE86644.1 -> Mixed, incl. Bacteriophage Mu, Gene product J, and Phage tail tube protein-like
hup1, hup2, ihfB, ihfA, ADE85658.1 -> Bacterial (prokaryotic) histone like domain
ADE86645.1, ADE86646.1, ADE86647.1, ADE86648.1, ADE86649.1, ADE86650.1, ADE86651.1, ADE86652.1, ADE86653.1, ADE86654.1, ADE86655.1 -> Mostly uncharacterized, incl. Phage virion morphogensis protein, and LexA-like
ADE86646.1, ADE86647.1, ADE86648.1, ADE86649.1, ADE86650.1 -> Mixed, incl. Phage virion morphogensis protein, and Proteolysis
ADE86651.1, ADE86652.1, ADE86653.1, ADE86654.1, ADE86655.1 -> Mixed, incl. LexA-like, and Extracellular region
ADE84714.1, ADE84715.1, hsdR1, hsdM1, ADE84718.1, hsdS1, ADE84720.1, ADE84721.1, ADE85016.1, mod, res, ADE85020.1, ADE85021.1, ADE85027.1, ADE85028.1, ADE85029.1, cas2, cas1, ADE85032.1, ADE85033.1, ADE85034.1, ADE85037.1, ADE85038.1, ADE85039.1, ADE85040.1, mcrB, mcrC, ADE85043.1, ADE85044.1, ADE85045.1, ADE85046.1, ADE85047.1, ADE85048.1, ADE85049.1, ADE85050.1, ADE85052.1, ADE85053.1, ADE85054.1, ADE85055.1, ADE85056.1, cas1-2, cas2-2, ADE85065.1, ADE85066.1, ADE85067.1, hsdR2, hsdM2, hsdS2, ADE85077.1, ADE85078.1, ADE85079.1, ADE85092.1, hsdR3, hsdS3, hsdM3, ADE85675.1, ADE85748.1, ADE86296.1, ADE86306.1 -> Mixed, incl. Defense response, and DNA biosynthetic process
ADE84714.1, ADE84715.1, hsdR1, hsdM1, ADE84718.1, hsdS1, ADE84720.1, ADE84721.1, ADE85016.1, mod, res, ADE85020.1, ADE85021.1, ADE85032.1, ADE85037.1, ADE85038.1, ADE85039.1, ADE85040.1, mcrB, mcrC, ADE85043.1, ADE85044.1, ADE85045.1, ADE85046.1, ADE85047.1, ADE85048.1, ADE85049.1, ADE85050.1, ADE85065.1, ADE85066.1, ADE85067.1, hsdR2, hsdM2, hsdS2, ADE85077.1, ADE85078.1, ADE85079.1, hsdR3, hsdS3, hsdM3, ADE85675.1, ADE85748.1, ADE86296.1, ADE86306.1 -> Mixed, incl. DNA modification, and DNA biosynthetic process
ADE84714.1, ADE84715.1, hsdR1, hsdM1, ADE84718.1, hsdS1, ADE84720.1, ADE84721.1, ADE85016.1, mod, res, ADE85020.1, ADE85021.1, ADE85032.1, ADE85065.1, ADE85066.1, ADE85067.1, hsdR2, hsdM2, hsdS2, ADE85077.1, ADE85078.1, ADE85079.1, hsdR3, hsdS3, hsdM3, ADE85675.1, ADE85748.1, ADE86296.1, ADE86306.1 -> Mixed, incl. DNA modification, and AAA domain, group 15
ADE84714.1, ADE84715.1, hsdR1, hsdM1, ADE84718.1, hsdS1, ADE84720.1, ADE84721.1, hsdR2, hsdM2, hsdS2, ADE85077.1, hsdR3, hsdS3, hsdM3, ADE85675.1 -> Endodeoxyribonuclease complex, and HsdM N-terminal domain
